DUMP biosynthesis in Heliophilum fasciatum

Class: Pyrimidine metabolism. Proteins placed by automatic annotation (unreviewed entries).

Sub-pathway: dUMP from dCTP (dUTP route)
Step 2 of 2: dUTP diphosphatase (EC 3.6.1.23). Genes: dut (EDD73_13512, A0A4R2RDN8), dut (EDD73_13124, A0A4R2RF25), dut (EDD73_12154, A0A4V2SWJ9)
  dUTP + H2O = dUMP + diphosphate + H(+) [RHEA:10248]
